MapMan bin: Solute transport > primary active transport > V-type ATPase complex > membrane V0 subcomplex > subunit a
Species: Punica granatum
Database: MapMan bin assignment (PLAZA 5.0)
Identifier: 24.1.1.1.1
Parent bin: Solute transport > primary active transport > V-type ATPase complex > membrane V0 subcomplex

Genes assigned to this bin (3):
- PGR142G3690
- PGR119G1527
- PGR083G1449
